Tetrahydrofolate interconversion in Oceaniovalibus guishaninsula JLT2003

Class: One-carbon metabolism. Proteins placed by automatic annotation (unreviewed entries).

Member: glycine hydroxymethyltransferase (EC 2.1.2.1); D-alanine 2-hydroxymethyltransferase (EC 2.1.2.7). Genes: glyA (OCGS_0889, K2HPS5)
  (6R)-5,10-methylene-5,6,7,8-tetrahydrofolate + glycine + H2O = (6S)-5,6,7,8-tetrahydrofolate + L-serine [RHEA:15481]
  (6R)-5,10-methylene-5,6,7,8-tetrahydrofolate + D-alanine + H2O = 2-methylserine + (6S)-5,6,7,8-tetrahydrofolate [RHEA:10064]
Member: methylenetetrahydrofolate reductase (NADH) (EC 1.5.1.54); methylenetetrahydrofolate reductase [NAD(P)H] (EC 1.5.1.20). Genes: OCGS_2003 (K2HBN0)
  (6S)-5-methyl-5,6,7,8-tetrahydrofolate + NAD(+) = (6R)-5,10-methylene-5,6,7,8-tetrahydrofolate + NADH + H(+) [RHEA:19821]
Member: formate--tetrahydrofolate ligase (EC 6.3.4.3). Genes: fhs (OCGS_1278, K2I624)
  (6S)-5,6,7,8-tetrahydrofolate + formate + ATP = (6R)-10-formyltetrahydrofolate + ADP + phosphate [RHEA:20221]
Member: methylenetetrahydrofolate dehydrogenase (NADP(+)) (EC 1.5.1.5); methenyltetrahydrofolate cyclohydrolase (EC 3.5.4.9). Genes: folD (OCGS_1279, K2GP17)
  (6R)-5,10-methylene-5,6,7,8-tetrahydrofolate + NADP(+) = (6R)-5,10-methenyltetrahydrofolate + NADPH [RHEA:22812]
  (6R)-5,10-methenyltetrahydrofolate + H2O = (6R)-10-formyltetrahydrofolate + H(+) [RHEA:23700]
